Organism: Buttiauxella agrestis ATCC 33320. Proteins placed by automatic annotation (unreviewed entries).

Sub-pathway: S-methyl-5-thio-alpha-D-ribose 1-phosphate from S-methyl-5'-thioadenosine (hydrolase route)
Step 1 of 2: adenosylhomocysteine nucleosidase (EC 3.2.2.9); methylthioadenosine nucleosidase (EC 3.2.2.16). Genes: mtnN (GBAG_0652, A0A085GIY4)
  S-methyl-5'-thioadenosine + H2O = 5-(methylsulfanyl)-D-ribose + adenine [RHEA:13617]
  S-adenosyl-L-homocysteine + H2O = S-(5-deoxy-D-ribos-5-yl)-L-homocysteine + adenine [RHEA:17805]
  5'-deoxyadenosine + H2O = 5-deoxy-D-ribose + adenine [RHEA:29859]

Pathway: L-methionine biosynthesis via salvage pathway (amino-acid biosynthesis) in Buttiauxella agrestis ATCC 33320.
